One subsystem of EMBL GEMs Alkalitalea saponilacus SC BZ SP2, a genome-scale metabolic model of Alkalitalea saponilacus SC BZ SP2: 9 reactions and 17 genes.
The model file names no subsystems; reactions are grouped by the subsystem or pathway that their identifiers have in BiGG, VMH, KEGG or MetaCyc, so a group may be only a fragment of its pathway.

1. Alanyl aminopeptidase (cys-gly), EC 3.4.13.18
   Cys-Gly + H2O -> L-Cysteine + Glycine  (cytosol)
   Genes: WP_079556642.1 or WP_079557527.1 or WP_088328543.1 or WP_088328879.1

2. Cysteine Desulfhydrase, EC 4.4.1.8
   L-Cysteine + H2O -> Hydrogen sulfide + Ammonium + Pyruvate  (cytosol)
   Genes: WP_079556259.1 or WP_079556833.1

3. Cysteine synthase, EC 2.5.1.65
   O-Acetyl-L-serine + Hydrogen sulfide -> Acetate + L-Cysteine + H+  (cytosol)
   Genes: WP_079557092.1 or WP_079558045.1

4. Cysteine transaminase, EC 2.6.1.3
   2-Oxoglutarate + L-Cysteine <-> L-Glutamate + Mercaptopyruvate  (cytosol)
   Genes: WP_088328533.1

5. Sulfate adenyltransferase, EC 2.7.7.4
   ATP + GTP + H2O + Sulfate -> Adenosine 5'-phosphosulfate + GDP + Phosphate + Diphosphate  (cytosol)
   Genes: WP_079556527.1 or (WP_079557341.1 and WP_079557354.1)

6. Adenylyl-sulfate kinase, EC 2.7.1.25
   Adenosine 5'-phosphosulfate + ATP -> ADP + H+ + 3'-Phosphoadenylyl sulfate  (cytosol)
   Genes: WP_079556721.1 or (WP_079557341.1 and WP_079557354.1)

7. Phosphoadenylyl-sulfate reductase (thioredoxin), EC 1.8.4.8
   3'-Phosphoadenylyl sulfate + Reduced thioredoxin -> 2 H+ + Adenosine 3',5'-bisphosphate + Sulfite + Oxidized thioredoxin  (cytosol)
   Genes: WP_079558857.1

8. 3',5'-bisphosphate nucleotidase, EC 3.1.3.7
   H2O + Adenosine 3',5'-bisphosphate -> AMP + Phosphate  (cytosol)
   Genes: WP_079557419.1 or WP_079557561.1

9. Serine O-acetyltransferase, EC 2.3.1.30
   Acetyl-CoA + L-Serine <-> O-Acetyl-L-serine + Coenzyme A  (cytosol)
   Genes: WP_079557897.1

Genes: WP_079556721.1, WP_079557341.1, WP_079557354.1, WP_079556642.1, WP_079557527.1, WP_088328543.1, WP_088328879.1, WP_079557419.1, WP_079557561.1, WP_079556259.1, WP_079556833.1, WP_079557092.1, WP_079558045.1, WP_088328533.1, WP_079558857.1, WP_079556527.1, WP_079557897.1

Subsystem: Cysteine Metabolism